Organism: Eragrostis curvula
Source: MapMan bin assignment (PLAZA 5.0)

Genes assigned to this bin (4):
EJB05_31883, EJB05_44781, EJB05_21854, EJB05_44776

MapMan bin: Cell wall organisation > hemicellulose > xylan > biosynthesis > xylosyltransferase activities > xylan beta-1,2-xylosyltransferase
Identifier: 21.2.2.1.3.4
Parent bin: Cell wall organisation > hemicellulose > xylan > biosynthesis > xylosyltransferase activities
